EMBL GEMs Spirulina subsalsa PCC 9445: Alanine and Aspartate Metabolism
Organism: Spirulina subsalsa PCC 9445
8 reactions and 12 genes.
The model file names no subsystems; reactions are grouped by the subsystem or pathway that their identifiers have in BiGG, VMH, KEGG or MetaCyc, so a group may be only a fragment of its pathway.

1. Alanine racemase, EC 5.1.1.1
   L-Alanine <=> D-Alanine  (cytosol)
   Genes: WP_017305159.1

2. D-Amino acid dehydrogenase, EC 1.4.99.1
   D-Alanine + FAD + H2O => FADH2 + Ammonium + Pyruvate  (cytosol)
   Genes: WP_017306740.1

3. L-alanine transaminase, EC 2.6.1.2
   2-Oxoglutarate + L-Alanine <=> L-Glutamate + Pyruvate  (cytosol)
   Genes: WP_017303123.1

4. Aspartate transaminase, EC 2.6.1.1
   2-Oxoglutarate + L-Aspartate <=> L-Glutamate + Oxaloacetate  (cytosol)
   Genes: WP_017302859.1 or WP_017303123.1 or WP_017304515.1 or WP_026079720.1

5. Aspartate semialdehyde dehydrogenase  irreversible, EC 1.2.1.11
   4-Phospho-L-aspartate + H+ + NADPH => L-Aspartate 4-semialdehyde + NADP+ + Phosphate  (cytosol)
   Genes: WP_026079661.1

6. L-asparaginase, EC 3.5.1.38
   L-Asparagine + H2O => L-Aspartate + Ammonium  (cytosol)
   Genes: WP_017303567.1

7. Asparagine synthase (glutamine-hydrolysing), EC 6.3.5.4
   L-Aspartate + ATP + L-Glutamine + H2O => AMP + L-Asparagine + L-Glutamate + H+ + Diphosphate  (cytosol)
   Genes: WP_017302662.1 or WP_017303182.1 or WP_083883516.1

8. L-aspartase, EC 4.3.1.1
   L-Aspartate => Fumarate + Ammonium  (cytosol)
   Genes: WP_017304912.1